# Glycerolipid metabolism - Streptomyces nitrosporeus
KEGG pathway snk00561
Organism: Streptomyces nitrosporeus (Prokaryotes > Bacteria > Actinomycetota > Streptomyces)
The steps and any description are KEGG's general ones. This genome's genes are matched to them by orthology.
Class: Metabolism > Lipid metabolism

[Reactions]
- 1-Acyl-sn-glycerol 3-phosphate => Phosphatidate. Phosphatidate + CoA <=> 1-Acyl-sn-glycerol 3-phosphate + Acyl-CoA (R02241, EC 2.3.1.51). Catalysed by 1-acyl-sn-glycerol-3-phosphate acyltransferase: CP967_25435, CP967_27540, CP967_28585, CP967_30400.
- sn-Glycerol 3-phosphate => Glycerol. sn-Glycerol 3-phosphate + H2O <=> Glycerol + Orthophosphate (R00841, EC 3.1.3.21). Catalysed by glycerol-1-phosphatase: CP967_27390.
- Glycerol => sn-Glycerol 3-phosphate. ATP + Glycerol <=> ADP + sn-Glycerol 3-phosphate (R00847, EC 2.7.1.30). Catalysed by glycerol kinase: glpK (CP967_28115).
- 1,2-Diacyl-sn-glycerol => Phosphatidate. ATP + 1,2-Diacyl-sn-glycerol <=> ADP + Phosphatidate (R02240, EC 2.7.1.107). Catalysed by diacylglycerol kinase (ATP): CP967_28265.
- Glycerone => Glycerone phosphate. Phosphoenolpyruvate + Glycerone <=> Pyruvate + Glycerone phosphate (R01012, EC 2.7.1.121). Catalysed by phosphoenolpyruvate---glycerone phosphotransferase subunit DhaK: CP967_06200; phosphoenolpyruvate---glycerone phosphotransferase subunit DhaL: dhaL (CP967_06205), dhaL (CP967_32375); phosphoenolpyruvate---glycerone phosphotransferase subunit DhaM: CP967_32370.
- D-Glyceraldehyde <=> D-Glycerate. D-Glyceraldehyde + NAD+ + H2O <=> D-Glycerate + NADH + H+ (R01752, EC 1.2.1.3). Catalysed by aldehyde dehydrogenase (NAD+): CP967_12270, CP967_18910, CP967_19770, CP967_27780, CP967_29125.
- D-Glycerate => 2-Phospho-D-glycerate. D-Glycerate + ATP <=> 2-Phospho-D-glycerate + ADP (R08572, EC 2.7.1.165). Catalysed by glycerate 2-kinase: CP967_04010.

[Compounds on the reference map, across all species]
UDP-glucose; Acyl-CoA; sn-Glycerol 3-phosphate; D-Glucose 1-phosphate; Glycerone phosphate; Glycerol; Fatty acid; Acyl-[acyl-carrier protein]; Glycerone; 3-Phospho-D-glycerate; D-Glycerate; Phosphatidate; Triacylglycerol; D-Glyceraldehyde; 2-Phospho-D-glycerate; 1,2-Diacyl-sn-glycerol; 1-Acyl-sn-glycerol 3-phosphate; 3-Hydroxypropanal; 1-Acylglycerol; Acyl phosphate; Propane-1,3-diol; 1,2-Diacyl-3-beta-D-galactosyl-sn-glycerol; 3-D-Glucosyl-1,2-diacylglycerol; 2-Acyl-3-O-(beta-D-galactosyl)-sn-glycerol; 1,2-Diacyl-3-[3-(alpha-D-N-acetylneuraminyl)-beta-D-galactosyl]-sn-glycerol; 3-beta-D-Galactosyl-sn-glycerol; Digalactosyl-diacylglycerol; Acyl1-monogalactosyl-diacylglycerol; Diglucosyldiacylglycerol; Glycerophosphoglycoglycerolipid; Lipoteichoic acid; 1,2-Diacyl-3-alpha-D-glucosyl-sn-glycerol; alpha-Kojibiosyldiacylglycerol; UDP-6-sulfoquinovose; Sulfoquinovosyldiacylglycerol; Glycerophosphoglycoglycerolipid; Lipoteichoic acid; 1,2-Diacyl-3-O-[beta-D-galactosyl-(1->6)-beta-D-galactosyl]-sn-glycerol

[Related pathways]
- Glycolysis / Gluconeogenesis; Fatty acid degradation; Glycerophospholipid metabolism
